A KEGG organism pathway
Organism: Paraburkholderia bonniea (Prokaryotes > Bacteria > Betaproteobacteria > Paraburkholderia)
The steps and any description are KEGG's general ones. This genome's genes are matched to them by orthology.

Reactions:
Adipyl-CoA => 5-Carboxy-2-pentenoyl-CoA. Adipyl-CoA + FAD <=> 5-Carboxy-2-pentenoyl-CoA + FADH2 (R06943, EC 1.3.99.-). Catalysed by acyl-CoA dehydrogenase: QS306_15440.
5-Carboxy-2-pentenoyl-CoA => (3S)-3-Hydroxyadipyl-CoA. 5-Carboxy-2-pentenoyl-CoA + H2O <=> (3S)-3-Hydroxyadipyl-CoA (R06942, EC 4.2.1.17). Catalysed by enoyl-CoA hydratase: QS306_02940.

This pathway is Caprolactam degradation - Paraburkholderia bonniea.
KEGG pathway pbon00930
Class: Metabolism > Xenobiotics biodegradation and metabolism
